# Pentose phosphate pathway - Fretibacter rubidus
KEGG pathway frb00030
Organism: Fretibacter rubidus (Prokaryotes > Bacteria > Alphaproteobacteria > Fretibacter)
Derived from the reference map by orthology, which does not show that the pathway is active here.
Only part of this genome's gene assignments is listed here.
Class: Metabolism > Carbohydrate metabolism

The pentose phosphate pathway is a process of glucose turnover that produces NADPH as reducing equivalents and pentoses as essential parts of nucleotides. There are two different phases in the pathway. One is irreversible oxidative phase in which glucose-6P is converted to ribulose-5P by oxidative decarboxylation, and NADPH is generated. The other is reversible non-oxidative phase in which phosphorylated sugars are interconverted to generate xylulose-5P, ribulose-5P, and ribose-5P. Phosphoribosyl pyrophosphate (PRPP) formed from ribose-5P is an activated compound used in the biosynthesis of histidine and purine/pyrimidine nucleotides. This pathway map also shows the Entner-Doudoroff pathway where 6-P-gluconate is dehydrated and then cleaved into pyruvate and glyceraldehyde-3P.

## Pentose phosphate pathway, non-oxidative phase, fructose-6P => ribose-5P (module M00007, complete in this genome)
(1) D-Fructose 6-phosphate + D-Glyceraldehyde 3-phosphate <=> D-Erythrose 4-phosphate + D-Xylulose 5-phosphate (R01067, EC 2.2.1.1). Catalysed by transketolase: tkt (AB6B37_08065).
(2) D-Erythrose 4-phosphate + D-Fructose 6-phosphate <=> Sedoheptulose 7-phosphate + D-Glyceraldehyde 3-phosphate. Sedoheptulose 7-phosphate + D-Glyceraldehyde 3-phosphate <=> D-Erythrose 4-phosphate + D-Fructose 6-phosphate (R08575, EC 2.2.1.2). Catalysed by transaldolase: fsa (AB6B37_09655).
(3) Sedoheptulose 7-phosphate + D-Glyceraldehyde 3-phosphate <=> D-Ribose 5-phosphate + D-Xylulose 5-phosphate (R01641, EC 2.2.1.1). Catalysed by transketolase: tkt.
(4) D-Xylulose 5-phosphate <=> D-Ribulose 5-phosphate. D-Ribulose 5-phosphate <=> D-Xylulose 5-phosphate (R01529, EC 5.1.3.1). Catalysed by ribulose-phosphate 3-epimerase: rpe (AB6B37_15385).
(5) D-Ribulose 5-phosphate <=> D-Ribose 5-phosphate. D-Ribose 5-phosphate <=> D-Ribulose 5-phosphate (R01056, EC 5.3.1.6). Catalysed by ribose 5-phosphate isomerase A: rpiA (AB6B37_07560).

## Entner-Doudoroff pathway, glucose-6P => glyceraldehyde-3P + pyruvate (module M00008, complete in this genome)
(1) beta-D-Glucose 6-phosphate => D-Glucono-1,5-lactone 6-phosphate. beta-D-Glucose 6-phosphate + NADP+ <=> D-Glucono-1,5-lactone 6-phosphate + NADPH + H+ (R02736, EC 1.1.1.363, 1.1.1.49). Catalysed by glucose-6-phosphate 1-dehydrogenase: zwf (AB6B37_11460).
(2) D-Glucono-1,5-lactone 6-phosphate => 6-Phospho-D-gluconate. D-Glucono-1,5-lactone 6-phosphate + H2O <=> 6-Phospho-D-gluconate (R02035, EC 3.1.1.31). Catalysed by 6-phosphogluconolactonase: pgl (AB6B37_11465).
(3) 6-Phospho-D-gluconate => 2-Dehydro-3-deoxy-6-phospho-D-gluconate. 6-Phospho-D-gluconate <=> 2-Dehydro-3-deoxy-6-phospho-D-gluconate + H2O (R02036, EC 4.2.1.12). Catalysed by phosphogluconate dehydratase: edd (AB6B37_11470).
(4) 2-Dehydro-3-deoxy-6-phospho-D-gluconate <=> D-Glyceraldehyde 3-phosphate + Pyruvate. Reaction R05605.

## Pentose phosphate pathway (Pentose phosphate cycle) (module M00004, partly present)
(1) beta-D-Glucose 6-phosphate => D-Glucono-1,5-lactone 6-phosphate. Reaction R02736 (zwf), as in step 1 of module M00008. Alternatively: beta-D-Glucose 6-phosphate + NAD+ <=> D-Glucono-1,5-lactone 6-phosphate + NADH + H+ (R10907, EC 1.1.1.363). Catalysed by glucose-6-phosphate 1-dehydrogenase: zwf.
(2) D-Glucono-1,5-lactone 6-phosphate => 6-Phospho-D-gluconate. Reaction R02035 (pgl), as in step 2 of module M00008.
(3) 6-Phospho-D-gluconate => D-Ribulose 5-phosphate. Reaction R01528 or R10221.
(4) D-Ribulose 5-phosphate <=> D-Xylulose 5-phosphate. Reaction R01529 (rpe), as in step 4 of module M00007.
(5) From the product of step 3: D-Ribulose 5-phosphate <=> D-Ribose 5-phosphate. Reaction R01056 (rpiA), as in step 5 of module M00007.
(6) D-Ribose 5-phosphate + D-Xylulose 5-phosphate <=> Sedoheptulose 7-phosphate + D-Glyceraldehyde 3-phosphate. Reaction R01641 (tkt), as in step 3 of module M00007.
(7) Sedoheptulose 7-phosphate + D-Glyceraldehyde 3-phosphate <=> D-Erythrose 4-phosphate + D-Fructose 6-phosphate. Reaction R08575 (fsa), as in step 2 of module M00007.
(8) D-Erythrose 4-phosphate + D-Xylulose 5-phosphate <=> D-Fructose 6-phosphate + D-Glyceraldehyde 3-phosphate. Reaction R01067 (tkt), as in step 1 of module M00007.
(9) D-Fructose 6-phosphate <=> alpha-D-Glucose 6-phosphate. alpha-D-Glucose 6-phosphate <=> D-Fructose 6-phosphate (R13199, EC 5.3.1.9). Catalysed by glucose-6-phosphate isomerase: pgi (AB6B37_01685).
(10) alpha-D-Glucose 6-phosphate <=> beta-D-Glucose 6-phosphate (R02739, EC 5.3.1.9). Catalysed by glucose-6-phosphate isomerase: pgi.

## Further reactions
- D-Fructose 1,6-bisphosphate => D-Fructose 6-phosphate. D-Fructose 1,6-bisphosphate + H2O <=> D-Fructose 6-phosphate + Orthophosphate (R00762, EC 3.1.3.11). Catalysed by fructose-1,6-bisphosphatase II / sedoheptulose-1,7-bisphosphatase: glpX (AB6B37_04665).
- alpha-D-Glucose 6-phosphate <=> beta-D-Fructose 6-phosphate (R02740, EC 5.3.1.9). Catalysed by glucose-6-phosphate isomerase: pgi.
- D-Gluconic acid => 6-Phospho-D-gluconate. ATP + D-Gluconic acid <=> ADP + 6-Phospho-D-gluconate (R01737, EC 2.7.1.12). Catalysed by gluconokinase: AB6B37_15285.

## Modules complete in this genome
- Pentose phosphate pathway, non-oxidative phase, fructose-6P => ribose-5P (M00007)
- Entner-Doudoroff pathway, glucose-6P => glyceraldehyde-3P + pyruvate (M00008)
